Organism: Amycolatopsis saalfeldensis. Proteins placed by automatic annotation (unreviewed entries).

Sub-pathway: 1-deoxy-D-xylulose 5-phosphate from D-glyceraldehyde 3-phosphate and pyruvate
Step 1 of 1: 1-deoxy-D-xylulose-5-phosphate synthase (EC 2.2.1.7). Genes: dxs (SAMN04489732_13922, A0A1H8YPZ2)
  D-glyceraldehyde 3-phosphate + pyruvate + H(+) = 1-deoxy-D-xylulose 5-phosphate + CO2 [RHEA:12605]

Pathway: 1-deoxy-D-xylulose 5-phosphate biosynthesis (metabolic intermediate biosynthesis) in Amycolatopsis saalfeldensis.
